Leukotriene B4 biosynthesis in Rhinopithecus bieti

Class: Lipid metabolism. Proteins placed by automatic annotation (unreviewed entries).

Member: leukotriene-A4 hydrolase (EC 3.3.2.6). Genes: ENSRBIG00000041127.1 (A0A2K6MGT8)
  leukotriene A4 + H2O = leukotriene B4 [RHEA:22324]
